Ubiquitin mediated proteolysis - Cryptosporidium hominis
KEGG pathway cho04120
Organism: Cryptosporidium hominis (Eukaryotes > Protists > Alveolates > Apicomplexans)
Genes are placed on KEGG's reference pathway by orthology. The organism may not use every step.
Class: Genetic Information Processing > Folding, sorting and degradation

Protein ubiquitination plays an important role in eukaryotic cellular processes. It mainly functions as a signal for 26S proteasome dependent protein degradation. The addition of ubiquitin to proteins being degraded is performed by a reaction cascade consisting of three enzymes, named E1 (ubiquitin activating enzyme), E2 (ubiquitin conjugating enzyme), and E3 (ubiquitin ligase). Each E3 has specificity to its substrate, or proteins to be targeted by ubiquitination. Many E3s are discovered in eukaryotes and they are classified into four types: HECT type, U-box type, single RING-finger type, and multi-subunit RING-finger type. Multi-subunit RING-finger E3s are exemplified by cullin-Rbx E3s and APC/C. They consist of a RING-finger-containing subunit (RBX1 or RBX2) that functions to bind E2s, a scaffold-like cullin molecule, adaptor proteins, and a target recognizing subunit that binds substrates.

## Genes
  Chro.50123: ubiquitin B [K04551]
  Chro.70260: ubiquitin / ribosomal protein CEP52 [K02927]
  Chro.40350: ubiquitin [K02977]
  Chro.40260: ubiquitin-activating enzyme e1 [K03178; EC 6.2.1.45]
  Chro.20160: SUMO-1 activating enzyme subunit 2 [K10685; EC 6.2.1.45]
  Chro.80201: ubiquitin-activating enzyme [K10686; EC 6.2.1.64]
  Chro.60479: ubiquitin-conjugating enzyme [K10574; EC 2.3.2.23]
  Chro.10052: ubiquitin conjugating enzyme E2 [K10575; EC 2.3.2.23]
  Chro.80443: hypothetical protein [K10578; EC 2.3.2.23]
  Chro.40035: ubiquitin-conjugating enzyme [K04649; EC 2.3.2.23]
  Chro.80032: ubiquitin-conjugating enzyme e2 [K10579; EC 2.3.2.34]
  Chro.30262: ubiquitin-conjugating enzyme [K10580; EC 2.3.2.23]
  Chro.30281: hypothetical protein [K10597; EC 2.3.2.27]
  Chro.60560: guanine nucleotide-binding protein [K10599; EC 2.3.2.27]
  Chro.10290: hypothetical protein [K10144; EC 2.3.2.27]
  Chro.80300: hypothetical protein [K10601; EC 2.3.2.27]
  ring-box 1 (Chro.80112): RING box protein 1; regulator of cullins 1; RING finger protein; ZYP protein [K03868; EC 2.3.2.32]
  Chro.60322: hypothetical protein [K03872]
  Chro.10318: ENSANGP00000003051 [K10610]
  Chro.10298: hypothetical protein [K03358]
  Chro.10417: cell cycle switch protein [K03364]
  Chro.60269: hypothetical protein [K03348]
  Chro.70411: nuc2+ and bimA [K03350]
  Chro.30292: subunit of the anaphase-promoting complex/cyclosome (APC/C); required for sporulation; Cdc16p [K03353]
  Chro.70171: CDC23 [K03355]
